A KEGG organism pathway
Organism: Sideroxydans lithotrophicus (Prokaryotes > Bacteria > Betaproteobacteria > Sideroxydans)
Genes are placed on KEGG's reference pathway by orthology. The organism may not use every step.

[Reaction sequence 1]
1) UDP => dUDP. dUDP + Thioredoxin disulfide + H2O <=> Thioredoxin + UDP (R02018, EC 1.17.4.1). Catalysed by ribonucleoside-diphosphate reductase alpha chain: Slit_2241, Slit_2631; ribonucleoside-diphosphate reductase beta chain: Slit_2630.
2) dUDP <=> dUTP. ATP + dUDP <=> ADP + dUTP (R02331, EC 2.7.4.6). Catalysed by nucleoside-diphosphate kinase: Slit_1410.
3) dUTP => dUMP. dUTP + H2O <=> dUMP + Diphosphate (R02100, EC 3.6.1.23). Catalysed by dUTP diphosphatase: Slit_0750.
4) dUMP => dTMP. dUMP + 5,10-Methylenetetrahydrofolate <=> Dihydrofolate + dTMP (R02101, EC 2.1.1.45). Catalysed by thymidylate synthase: Slit_2520.
5) dTMP => dTDP. ATP + dTMP <=> ADP + dTDP (R02094, EC 2.7.4.9). Catalysed by dTMP kinase: Slit_1535.
6) dTDP <=> dTTP. ATP + dTDP <=> ADP + dTTP (R02093, EC 2.7.4.6). Catalysed by nucleoside-diphosphate kinase: Slit_1410.

[Reaction sequence 2]
1) UMP <=> UDP. ATP + UMP <=> ADP + UDP (R00158, EC 2.7.4.22). Catalysed by uridylate kinase: Slit_1649.
2) UDP <=> UTP. ATP + UDP <=> ADP + UTP (R00156, EC 2.7.4.6). Catalysed by nucleoside-diphosphate kinase: Slit_1410.
3) UTP => CTP. ATP + UTP + Ammonia <=> ADP + Orthophosphate + CTP (R00571, EC 6.3.4.2). Catalysed by CTP synthase: Slit_1886. Alternatively: ATP + UTP + L-Glutamine + H2O <=> ADP + Orthophosphate + CTP + L-Glutamate (R00573, EC 6.3.4.2). Catalysed by CTP synthase: Slit_1886.
4) CTP <=> CDP. ATP + CDP <=> ADP + CTP (R00570, EC 2.7.4.6). Catalysed by nucleoside-diphosphate kinase: Slit_1410.

[Reaction sequence 3]
1) ADP => dADP. dADP + Thioredoxin disulfide + H2O <=> Thioredoxin + ADP (R02017, EC 1.17.4.1). Catalysed by ribonucleoside-diphosphate reductase alpha chain: Slit_2241, Slit_2631; ribonucleoside-diphosphate reductase beta chain: Slit_2630.
2) dADP => dATP. ATP + dADP <=> ADP + dATP (R01137, EC 2.7.4.6). Catalysed by nucleoside-diphosphate kinase: Slit_1410.
3) New starting compound: GDP => dGDP. dGDP + Thioredoxin disulfide + H2O <=> GDP + Thioredoxin (R02019, EC 1.17.4.1). Catalysed by ribonucleoside-diphosphate reductase alpha chain: Slit_2241, Slit_2631; ribonucleoside-diphosphate reductase beta chain: Slit_2630.
4) dGDP => dGTP. ATP + dGDP <=> ADP + dGTP (R01857, EC 2.7.4.6). Catalysed by nucleoside-diphosphate kinase: Slit_1410.
5) New starting compound: CDP => dCDP. dCDP + Thioredoxin disulfide + H2O <=> Thioredoxin + CDP (R02024, EC 1.17.4.1). Catalysed by ribonucleoside-diphosphate reductase alpha chain: Slit_2241, Slit_2631; ribonucleoside-diphosphate reductase beta chain: Slit_2630.
6) dCDP <=> dCTP. ATP + dCDP <=> ADP + dCTP (R02326, EC 2.7.4.6). Catalysed by nucleoside-diphosphate kinase: Slit_1410.
7) New starting compound: UDP => dUDP. Reaction R02018 (Slit_2241, Slit_2631, Slit_2630), as in step 1 of reaction sequence 1.
8) dUDP <=> dUTP. Reaction R02331 (Slit_1410), as in step 2 of reaction sequence 1.

[Reaction sequence 4]
1) L-Glutamine => Carbamoyl phosphate. 2 ATP + L-Glutamine + HCO3- + H2O <=> 2 ADP + Orthophosphate + L-Glutamate + Carbamoyl phosphate (R00575, EC 6.3.5.5). Catalysed by carbamoyl-phosphate synthase large subunit: Slit_1057; carbamoyl-phosphate synthase small subunit: Slit_1056.
2) Carbamoyl phosphate => N-Carbamoyl-L-aspartate. Carbamoyl phosphate + L-Aspartate <=> Orthophosphate + N-Carbamoyl-L-aspartate (R01397, EC 2.1.3.2). Catalysed by aspartate carbamoyltransferase catalytic subunit: Slit_2932.
3) N-Carbamoyl-L-aspartate <=> (S)-Dihydroorotate. (S)-Dihydroorotate + H2O <=> N-Carbamoyl-L-aspartate (R01993, EC 3.5.2.3). Catalysed by dihydroorotase: Slit_2931, Slit_2960.
4) (S)-Dihydroorotate <=> Orotate. (S)-Dihydroorotate + Quinone <=> Orotate + Hydroquinone (R01868, EC 1.3.5.2). Catalysed by dihydroorotate dehydrogenase: Slit_2387.
5) Orotate + 5-Phospho-alpha-D-ribose 1-diphosphate <=> Orotidine 5'-phosphate. Orotidine 5'-phosphate + Diphosphate <=> Orotate + 5-Phospho-alpha-D-ribose 1-diphosphate (R01870, EC 2.4.2.10). Catalysed by orotate phosphoribosyltransferase: Slit_0030.
6) Orotidine 5'-phosphate => UMP. Orotidine 5'-phosphate <=> UMP + CO2 (R00965, EC 4.1.1.23). Catalysed by orotidine-5'-phosphate decarboxylase: Slit_2056.

[Further reactions]
- 3-Oxopropanoate => 3-Hydroxypropanoate. 3-Hydroxypropanoate + NADP+ <=> 3-Oxopropanoate + NADPH + H+ (R09289, EC 1.1.1.-). Catalysed by 3-hydroxypropanoate dehydrogenase: Slit_1251.
- UMP => Uridine. UMP + H2O <=> Uridine + Orthophosphate (R00963, EC 3.1.3.5). Catalysed by 5'/3'-nucleotidase: Slit_0324.
- Uridine <=> Uracil. Uridine + Orthophosphate <=> Uracil + alpha-D-Ribose 1-phosphate (R01876, EC 2.4.2.2). Catalysed by purine/pyrimidine-nucleoside phosphorylase: Slit_1020.
- dUMP => dUDP. ATP + dUMP <=> ADP + dUDP (R02098, EC 2.7.4.9). Catalysed by dTMP kinase: Slit_1535.
- dUMP => Deoxyuridine. dUMP + H2O <=> Deoxyuridine + Orthophosphate (R02102, EC 3.1.3.5). Catalysed by 5'/3'-nucleotidase: Slit_0324.
- dTMP => Thymidine. dTMP + H2O <=> Thymidine + Orthophosphate (R01569, EC 3.1.3.5). Catalysed by 5'/3'-nucleotidase: Slit_0324.
- Thymidine <=> Thymine + 2-Deoxy-D-ribose 1-phosphate. Thymidine + Orthophosphate <=> Thymine + 2-Deoxy-D-ribose 1-phosphate (R01570, EC 2.4.2.2). Catalysed by purine/pyrimidine-nucleoside phosphorylase: Slit_1020.
- dTTP => dTMP. dTTP + H2O <=> dTMP + Diphosphate (R11323, EC 3.6.1.-). Catalysed by nucleoside triphosphate pyrophosphatase: Slit_2751.
- UTP => UMP. UTP + H2O <=> UMP + Diphosphate (R00662, EC 3.6.1.-). Catalysed by nucleoside triphosphate pyrophosphatase: Slit_2751; UTP pyrophosphatase: Slit_0665.
- CTP => CMP. CTP + H2O <=> CMP + Diphosphate (R00515, EC 3.6.1.-). Catalysed by nucleoside triphosphate pyrophosphatase: Slit_2751.
- Cytosine <=> Cytidine. Cytidine + Orthophosphate <=> Cytosine + alpha-D-Ribose 1-phosphate (R02296, EC 2.4.2.2). Catalysed by purine/pyrimidine-nucleoside phosphorylase: Slit_1020.
- CMP => Cytidine. CMP + H2O <=> Cytidine + Orthophosphate (R00511, EC 3.1.3.5). Catalysed by 5'/3'-nucleotidase: Slit_0324.
- dCMP => Deoxycytidine. dCMP + H2O <=> Deoxycytidine + Orthophosphate (R01664, EC 3.1.3.5). Catalysed by 5'/3'-nucleotidase: Slit_0324.
- 2'-Deoxy-5-hydroxymethylcytidine-5'-diphosphate => 2'-Deoxy-5-hydroxymethylcytidine-5'-triphosphate. 2'-Deoxy-5-hydroxymethylcytidine-5'-diphosphate + ATP <=> 2'-Deoxy-5-hydroxymethylcytidine-5'-triphosphate + ADP (R00139, EC 2.7.4.6). Catalysed by nucleoside-diphosphate kinase: Slit_1410.
- dCTP => dUTP. dCTP + H2O <=> dUTP + Ammonia (R02325, EC 3.5.4.13). Catalysed by dCTP deaminase: Slit_2543.
- 3'-UMP => Uridine. 3'-UMP + H2O <=> Uridine + Orthophosphate (R01877, EC 3.1.3.6). Catalysed by 5'/3'-nucleotidase: Slit_0324.
- 3'-CMP => Cytidine. 3'-CMP + H2O <=> Cytidine + Orthophosphate (R02370, EC 3.1.3.6). Catalysed by 5'/3'-nucleotidase: Slit_0324.

[Compounds on the reference map, across all species]
UDP; DNA; RNA; CMP; CTP; L-Glutamine; UTP; Urea; beta-Alanine; UMP; Uracil; CDP; 5-Phospho-alpha-D-ribose 1-diphosphate; Carbamoyl phosphate; Thymine; Thymidine; 3-Oxopropanoate; dCMP; Orotate; Uridine; (S)-Dihydroorotate; dTDP; dTMP; dUMP; Cytosine; Malonate; 5,6-Dihydrouracil; N-Carbamoyl-L-aspartate; dCTP; dTTP; dUTP; Cytidine; Deoxyuridine; 2-Deoxy-D-ribose 1-phosphate; dCDP; Barbiturate; Deoxycytidine; 3',5'-Cyclic CMP; 3-Hydroxypropanoate; Orotidine 5'-phosphate; Pseudouridine 5'-phosphate; (R)-3-Amino-2-methylpropanoate; dUDP; 3'-UMP; Carbamate; Pseudouridine; Methylmalonate; 2',3'-Cyclic CMP; 2',3'-Cyclic UMP; 5-Methylcytosine; 3-Ureidopropionate; 5-Hydroxymethyldeoxycytidylate; 5-Methylbarbiturate; 3'-CMP; P1,P4-Bis(5'-uridyl) tetraphosphate; 2'-Deoxy-5-hydroxymethylcytidine-5'-diphosphate; 2'-Deoxy-5-hydroxymethylcytidine-5'-triphosphate; 3-Oxo-3-ureidopropanoate; (Z)-3-Ureidoacrylate peracid; (Z)-3-Peroxyaminoacrylate; Aminoacrylate; Ureidoacrylate; 3-Oxo-3-ureidoisobutyrate; (R)-5,6-Dihydrothymine; (R)-3-Ureidoisobutyrate; 3',5'-Cyclic UMP

This pathway is Pyrimidine metabolism - Sideroxydans lithotrophicus.
KEGG pathway slt00240
Class: Metabolism > Nucleotide metabolism

[Modules complete in this genome]
- Pyrimidine ribonucleotide biosynthesis, UMP => UDP/UTP,CDP/CTP (M00052)
- Deoxyribonucleotide biosynthesis, ADP/GDP/CDP/UDP => dATP/dGTP/dCTP/dUTP (M00053)
- Pyrimidine deoxyribonucleotide biosynthesis, UDP => dTTP (M00938)

[Related pathways]
- Pentose phosphate pathway; Arginine biosynthesis; Alanine, aspartate and glutamate metabolism; Valine, leucine and isoleucine degradation; beta-Alanine metabolism
